# Protein homeostasis > ubiquitin-proteasome system > ubiquitin-fold protein conjugation > ubiquitin conjugation (ubiquitylation) > ubiquitin-ligase E3 activities > RBR-type E3 ligase activities > E3 ubiquitin ligase (ARA54)

Organism: Coffea canephora
Source: MapMan bin assignment (PLAZA 5.0)

Genes assigned to this bin (1):
- Cc08_g03170

Identifier: 19.2.2.1.4.4.2
Parent bin: Protein homeostasis > ubiquitin-proteasome system > ubiquitin-fold protein conjugation > ubiquitin conjugation (ubiquitylation) > ubiquitin-ligase E3 activities > RBR-type E3 ligase activities
